Riboflavin biosynthesis in Mycetocola manganoxydans

Class: Cofactor biosynthesis. Proteins placed by automatic annotation (unreviewed entries).

Sub-pathway: 2-hydroxy-3-oxobutyl phosphate from D-ribulose 5-phosphate
Step 1 of 1: 3,4-dihydroxy-2-butanone-4-phosphate synthase (EC 4.1.99.12); GTP cyclohydrolase II (EC 3.5.4.25). Genes: ribA (D9V29_01165, A0A3L7A0X8)
  D-ribulose 5-phosphate = (2S)-2-hydroxy-3-oxobutyl phosphate + formate + H(+) [RHEA:18457]
  GTP + 4 H2O = 2,5-diamino-6-hydroxy-4-(5-phosphoribosylamino)-pyrimidine + formate + 2 phosphate + 3 H(+) [RHEA:23704]

Sub-pathway: 5-amino-6-(D-ribitylamino)uracil from GTP
Step 2 of 4: diaminohydroxyphosphoribosylaminopyrimidine deaminase (EC 3.5.4.26); 5-amino-6-(5-phosphoribosylamino)uracil reductase (EC 1.1.1.193). Genes: ribD (D9V29_01155, A0A3L7A1U4)
  2,5-diamino-6-hydroxy-4-(5-phosphoribosylamino)-pyrimidine + H2O + H(+) = 5-amino-6-(5-phospho-D-ribosylamino)uracil + NH4(+) [RHEA:21868]
  5-amino-6-(5-phospho-D-ribitylamino)uracil + NADP(+) = 5-amino-6-(5-phospho-D-ribosylamino)uracil + NADPH + H(+) [RHEA:17845]

Sub-pathway: riboflavin from 2-hydroxy-3-oxobutyl phosphate and 5-amino-6-(D-ribitylamino)uracil
Step 1 of 2: 6,7-dimethyl-8-ribityllumazine synthase (EC 2.5.1.78). Genes: ribH (D9V29_01170, A0A3L7A1H6)
  (2S)-2-hydroxy-3-oxobutyl phosphate + 5-amino-6-(D-ribitylamino)uracil = 6,7-dimethyl-8-(1-D-ribityl)lumazine + phosphate + 2 H2O + H(+) [RHEA:26152]
